BGIOSGA025360 targets (part 5 of 8)
Oryza sativa Indica Group, PlantRegMap

Method: promoter scan with the factor's binding motif, no further support

Genes with the motif in their promoter, continued:
BGIOSGA001377 BGIOSGA025807 BGIOSGA025339 BGIOSGA004621 BGIOSGA016633 BGIOSGA011826 BGIOSGA011417 BGIOSGA003510 BGIOSGA031491 BGIOSGA040575 BGIOSGA031497 BGIOSGA034928 BGIOSGA030887 BGIOSGA009278 BGIOSGA018823 BGIOSGA026413 BGIOSGA012986 BGIOSGA036018 BGIOSGA015878 BGIOSGA009076 BGIOSGA034614 BGIOSGA021817 BGIOSGA019781 BGIOSGA000417 BGIOSGA002958
BGIOSGA030717 BGIOSGA018044 BGIOSGA032518 BGIOSGA031245 BGIOSGA036218 BGIOSGA036702 BGIOSGA033810 BGIOSGA006862 BGIOSGA034817 BGIOSGA016007 BGIOSGA022117 BGIOSGA012220 BGIOSGA013818 BGIOSGA022716 BGIOSGA020927 BGIOSGA006010 BGIOSGA012415 BGIOSGA015349 BGIOSGA013963 BGIOSGA035724 BGIOSGA002955 BGIOSGA029178 BGIOSGA000822 BGIOSGA024506 BGIOSGA006658
BGIOSGA005026 BGIOSGA022562 BGIOSGA020754 BGIOSGA020798 BGIOSGA014047 BGIOSGA014398 BGIOSGA029586 BGIOSGA015134 BGIOSGA009859 BGIOSGA036196 BGIOSGA018904 BGIOSGA040079 BGIOSGA031170 BGIOSGA021893 BGIOSGA032160 BGIOSGA008673 BGIOSGA024374 BGIOSGA015139 BGIOSGA009419 BGIOSGA002288 BGIOSGA020812 BGIOSGA026518 BGIOSGA021493 BGIOSGA008406 BGIOSGA011873
BGIOSGA038581 BGIOSGA040606 BGIOSGA033419 BGIOSGA013404 BGIOSGA010784 BGIOSGA001330 BGIOSGA024407 BGIOSGA004903 BGIOSGA035891 BGIOSGA022756 BGIOSGA023810 BGIOSGA027301 BGIOSGA009956 BGIOSGA018797 BGIOSGA024041 BGIOSGA035541 BGIOSGA027993 BGIOSGA023226 BGIOSGA008704 BGIOSGA008162 BGIOSGA010992 BGIOSGA026154 BGIOSGA029198 BGIOSGA017463 BGIOSGA038200
BGIOSGA004802 BGIOSGA010203 BGIOSGA003372 BGIOSGA025951 BGIOSGA011709 BGIOSGA008294 BGIOSGA001234 BGIOSGA011804 BGIOSGA029390 BGIOSGA012124 BGIOSGA024363 BGIOSGA009522 BGIOSGA013567 BGIOSGA030846 BGIOSGA032543 BGIOSGA034466 BGIOSGA013892 BGIOSGA018678 BGIOSGA010546 BGIOSGA014569 BGIOSGA025814 BGIOSGA015004 BGIOSGA034537 BGIOSGA009860 BGIOSGA006050
BGIOSGA030221 BGIOSGA009936 BGIOSGA001503 BGIOSGA033300 BGIOSGA013348 BGIOSGA012704 BGIOSGA023602 BGIOSGA024741 BGIOSGA012686 BGIOSGA013831 BGIOSGA020734 BGIOSGA039404 BGIOSGA003516 BGIOSGA010754 BGIOSGA017418 BGIOSGA033875 BGIOSGA009971 BGIOSGA025705 BGIOSGA000082 BGIOSGA025457 BGIOSGA006752 BGIOSGA036191 BGIOSGA003045 BGIOSGA008756 BGIOSGA020854
BGIOSGA023091 BGIOSGA004988 BGIOSGA003827 BGIOSGA013397 BGIOSGA012562 BGIOSGA002198 BGIOSGA012409 BGIOSGA027884 BGIOSGA037324 BGIOSGA031990 BGIOSGA027985 BGIOSGA024835 BGIOSGA034372 BGIOSGA013537 BGIOSGA006268 BGIOSGA023827 BGIOSGA007029 BGIOSGA007902 BGIOSGA017682 BGIOSGA011228 BGIOSGA027359 BGIOSGA018003 BGIOSGA006334 BGIOSGA022266 BGIOSGA021967
BGIOSGA010631 BGIOSGA000428 BGIOSGA034534 BGIOSGA013539 BGIOSGA013044 BGIOSGA032195 BGIOSGA020051 BGIOSGA035015 BGIOSGA008058 BGIOSGA004445 BGIOSGA025069 BGIOSGA016480 BGIOSGA020241 BGIOSGA033747 BGIOSGA022527 BGIOSGA015124 BGIOSGA026757 BGIOSGA011611 BGIOSGA010707 BGIOSGA016885 BGIOSGA025756 BGIOSGA037735 BGIOSGA021163 BGIOSGA015890 BGIOSGA004479
BGIOSGA006299 BGIOSGA011898 BGIOSGA020514 BGIOSGA032343 BGIOSGA008785 BGIOSGA014596 BGIOSGA022614 BGIOSGA000378 BGIOSGA028021 BGIOSGA030891 BGIOSGA019165 BGIOSGA019280 BGIOSGA029439 BGIOSGA033478 BGIOSGA024869 BGIOSGA028421 BGIOSGA031765 BGIOSGA028775 BGIOSGA010660 BGIOSGA000299 BGIOSGA010110 BGIOSGA011897 BGIOSGA037295 BGIOSGA038592 BGIOSGA029534
BGIOSGA032062 BGIOSGA009305 BGIOSGA032589 BGIOSGA015442 BGIOSGA027471 BGIOSGA002381 BGIOSGA007528 BGIOSGA019882 BGIOSGA025806 BGIOSGA024508 BGIOSGA032870 BGIOSGA013297 BGIOSGA011931 BGIOSGA016117 BGIOSGA012930 BGIOSGA022570 BGIOSGA035253 BGIOSGA013936 BGIOSGA027685 BGIOSGA031899 BGIOSGA026195 BGIOSGA034531 BGIOSGA002821 BGIOSGA028150 BGIOSGA003871
BGIOSGA014341 BGIOSGA008472 BGIOSGA031595 BGIOSGA019886 BGIOSGA024122 BGIOSGA030066 BGIOSGA034641 BGIOSGA029039 BGIOSGA033454 BGIOSGA011514 BGIOSGA014348 BGIOSGA023225 BGIOSGA036871 BGIOSGA033403 BGIOSGA006569 BGIOSGA017626 BGIOSGA003174 BGIOSGA027829 BGIOSGA029003 BGIOSGA002392 BGIOSGA012754 BGIOSGA006939 BGIOSGA005292 BGIOSGA015930 BGIOSGA011126
BGIOSGA034332 BGIOSGA023977 BGIOSGA011725 BGIOSGA004222 BGIOSGA018025 BGIOSGA035597 BGIOSGA002076 BGIOSGA034482 BGIOSGA033173 BGIOSGA018063 BGIOSGA034284 BGIOSGA003528 BGIOSGA001894 BGIOSGA013541 BGIOSGA009716 BGIOSGA000025 BGIOSGA027670 BGIOSGA025731 BGIOSGA039596 BGIOSGA020485 BGIOSGA029767 BGIOSGA016861 BGIOSGA000447 BGIOSGA003822 BGIOSGA014322
BGIOSGA020956 BGIOSGA029370 BGIOSGA021645 BGIOSGA029068 BGIOSGA019841 BGIOSGA009281 BGIOSGA036902 BGIOSGA020549 BGIOSGA037166 BGIOSGA007169 BGIOSGA033162 BGIOSGA031392 BGIOSGA031008 BGIOSGA034400 BGIOSGA036446 BGIOSGA014380 BGIOSGA014181 BGIOSGA002221 BGIOSGA018529 BGIOSGA015546 BGIOSGA027636 BGIOSGA014670 BGIOSGA017881 BGIOSGA028781 BGIOSGA026829
BGIOSGA012365 BGIOSGA020482 BGIOSGA029562 BGIOSGA022251 BGIOSGA015462 BGIOSGA029135 BGIOSGA006782 BGIOSGA034226 BGIOSGA023035 BGIOSGA025155 BGIOSGA034024 BGIOSGA040480 BGIOSGA011293 BGIOSGA007042 BGIOSGA014980 BGIOSGA007606 BGIOSGA032897 BGIOSGA021514 BGIOSGA027550 BGIOSGA016451 BGIOSGA007658 BGIOSGA037122 BGIOSGA025078 BGIOSGA021492 BGIOSGA034316
BGIOSGA007183 BGIOSGA019879 BGIOSGA028738 BGIOSGA019852 BGIOSGA009616 BGIOSGA009755 BGIOSGA006396 BGIOSGA005625 BGIOSGA033427 BGIOSGA023754 BGIOSGA037427 BGIOSGA023066 BGIOSGA002243 BGIOSGA010106 BGIOSGA002154 BGIOSGA023142 BGIOSGA025241 BGIOSGA021565 BGIOSGA010826 BGIOSGA015783 BGIOSGA017906 BGIOSGA025569 BGIOSGA004977 BGIOSGA021099 BGIOSGA040715
BGIOSGA003523 BGIOSGA011146 BGIOSGA010010 BGIOSGA015062 BGIOSGA018176 BGIOSGA024692 BGIOSGA014616 BGIOSGA033953 BGIOSGA014498 BGIOSGA031575 BGIOSGA008232 BGIOSGA024865 BGIOSGA005818 BGIOSGA039712 BGIOSGA000471 BGIOSGA024554 BGIOSGA015239 BGIOSGA024197 BGIOSGA018085 BGIOSGA016044 BGIOSGA029079 BGIOSGA024623 BGIOSGA021677 BGIOSGA011550 BGIOSGA010198
BGIOSGA000945 BGIOSGA030790 BGIOSGA036913 BGIOSGA037085 BGIOSGA025193 BGIOSGA040282 BGIOSGA001386 BGIOSGA014960 BGIOSGA006831 BGIOSGA026611 BGIOSGA003526 BGIOSGA020752 BGIOSGA028761 BGIOSGA037842 BGIOSGA022934 BGIOSGA024505 BGIOSGA009299 BGIOSGA011854 BGIOSGA005860 BGIOSGA002625 BGIOSGA000615 BGIOSGA009329 BGIOSGA007207 BGIOSGA027553 BGIOSGA020162
BGIOSGA021930 BGIOSGA031064 BGIOSGA007776 BGIOSGA024936 BGIOSGA037982 BGIOSGA006889 BGIOSGA010867 BGIOSGA011522 BGIOSGA027921 BGIOSGA003818 BGIOSGA029955 BGIOSGA000407 BGIOSGA021900 BGIOSGA027147 BGIOSGA000329 BGIOSGA025264 BGIOSGA032607 BGIOSGA011371 BGIOSGA031871 BGIOSGA024417 BGIOSGA015034 BGIOSGA023203 BGIOSGA027727 BGIOSGA025698 BGIOSGA008424
BGIOSGA033469 BGIOSGA035026 BGIOSGA005527 BGIOSGA018046 BGIOSGA036167 BGIOSGA005584 BGIOSGA005211 BGIOSGA018701 BGIOSGA005432 BGIOSGA021332 BGIOSGA034093 BGIOSGA026782 BGIOSGA011003 BGIOSGA035992 BGIOSGA000373 BGIOSGA027928 BGIOSGA025888 BGIOSGA023086 BGIOSGA022530 BGIOSGA023823 BGIOSGA004581 BGIOSGA018435 BGIOSGA009626 BGIOSGA020646 BGIOSGA026121
BGIOSGA022671 BGIOSGA036725 BGIOSGA030978 BGIOSGA002760 BGIOSGA008090 BGIOSGA030867 BGIOSGA006933 BGIOSGA009536 BGIOSGA027940 BGIOSGA039209 BGIOSGA008921 BGIOSGA002967 BGIOSGA012652 BGIOSGA030858 BGIOSGA005841 BGIOSGA015422 BGIOSGA012808 BGIOSGA015780 BGIOSGA033751 BGIOSGA005714 BGIOSGA022051 BGIOSGA016962 BGIOSGA029397 BGIOSGA033174 BGIOSGA002204
BGIOSGA013347 BGIOSGA014995 BGIOSGA012910 BGIOSGA026568 BGIOSGA019285 BGIOSGA026566 BGIOSGA032035 BGIOSGA012053 BGIOSGA030085 BGIOSGA034282 BGIOSGA021000 BGIOSGA022485 BGIOSGA006052 BGIOSGA020340 BGIOSGA010563 BGIOSGA011327 BGIOSGA003385 BGIOSGA019101 BGIOSGA003969 BGIOSGA010205 BGIOSGA000654 BGIOSGA021594 BGIOSGA030699 BGIOSGA010009 BGIOSGA004395
BGIOSGA006184 BGIOSGA021090 BGIOSGA031617 BGIOSGA023254 BGIOSGA001878 BGIOSGA027266 BGIOSGA017864 BGIOSGA015440 BGIOSGA013895 BGIOSGA008191 BGIOSGA014584 BGIOSGA009430 BGIOSGA027972 BGIOSGA012994 BGIOSGA004851 BGIOSGA033770 BGIOSGA017330 BGIOSGA007453 BGIOSGA024364 BGIOSGA001853 BGIOSGA030472 BGIOSGA022760 BGIOSGA024273 BGIOSGA017385 BGIOSGA031175
BGIOSGA021386 BGIOSGA005761 BGIOSGA016464 BGIOSGA022328 BGIOSGA005683 BGIOSGA037360 BGIOSGA030305 BGIOSGA011065 BGIOSGA022170 BGIOSGA008108 BGIOSGA015212 BGIOSGA038444 BGIOSGA033182 BGIOSGA016136 BGIOSGA025695 BGIOSGA031335 BGIOSGA002377 BGIOSGA032304 BGIOSGA021872 BGIOSGA035310 BGIOSGA015055 BGIOSGA006005 BGIOSGA011244 BGIOSGA003764 BGIOSGA017395
BGIOSGA037108 BGIOSGA000087 BGIOSGA005529 BGIOSGA031182 BGIOSGA036619 BGIOSGA009343 BGIOSGA000050 BGIOSGA023345 BGIOSGA008376 BGIOSGA024198 BGIOSGA024610 BGIOSGA028125 BGIOSGA002501 BGIOSGA037592 BGIOSGA030999 BGIOSGA011342 BGIOSGA021648 BGIOSGA007644 BGIOSGA031564 BGIOSGA035884 BGIOSGA026593 BGIOSGA036818 BGIOSGA030514 BGIOSGA005931 BGIOSGA020825
BGIOSGA033311 BGIOSGA005251 BGIOSGA027224 BGIOSGA035876 BGIOSGA037639 BGIOSGA036790 BGIOSGA033962 BGIOSGA000868 BGIOSGA015754 BGIOSGA010925 BGIOSGA025604 BGIOSGA011585 BGIOSGA024671 BGIOSGA012437 BGIOSGA021367 BGIOSGA005572 BGIOSGA028331 BGIOSGA017303 BGIOSGA031029 BGIOSGA026257 BGIOSGA035527 BGIOSGA038942 BGIOSGA010255 BGIOSGA020197 BGIOSGA032037
BGIOSGA025927 BGIOSGA006648 BGIOSGA000291 BGIOSGA003399 BGIOSGA011448 BGIOSGA017561 BGIOSGA012083 BGIOSGA014737 BGIOSGA022620 BGIOSGA003530 BGIOSGA014089 BGIOSGA034915 BGIOSGA037089 BGIOSGA020020 BGIOSGA002506 BGIOSGA036825 BGIOSGA007963 BGIOSGA029017 BGIOSGA038487 BGIOSGA002215 BGIOSGA010692 BGIOSGA027579 BGIOSGA021656 BGIOSGA034813 BGIOSGA003133
BGIOSGA011268 BGIOSGA022983 BGIOSGA003251 BGIOSGA029077 BGIOSGA000998 BGIOSGA030646 BGIOSGA007165 BGIOSGA024015 BGIOSGA024469 BGIOSGA028328 BGIOSGA009661 BGIOSGA022019 BGIOSGA032613 BGIOSGA000242 BGIOSGA027612 BGIOSGA026316 BGIOSGA027860 BGIOSGA025758 BGIOSGA036042 BGIOSGA013006 BGIOSGA031956 BGIOSGA006934 BGIOSGA013910 BGIOSGA038751 BGIOSGA029400
BGIOSGA023594 BGIOSGA028617 BGIOSGA024340 BGIOSGA017534 BGIOSGA027591 BGIOSGA019102 BGIOSGA025952 BGIOSGA005745 BGIOSGA027752 BGIOSGA002544 BGIOSGA009727 BGIOSGA032638 BGIOSGA031261 BGIOSGA037818 BGIOSGA026248 BGIOSGA035759 BGIOSGA013920 BGIOSGA031124 BGIOSGA020717 BGIOSGA015304 BGIOSGA007425 BGIOSGA023774 BGIOSGA024035 BGIOSGA022106 BGIOSGA030100
BGIOSGA020662 BGIOSGA024085 BGIOSGA023578 BGIOSGA001828 BGIOSGA034293 BGIOSGA030630 BGIOSGA021408 BGIOSGA021771 BGIOSGA017907 BGIOSGA023596 BGIOSGA012767 BGIOSGA031851 BGIOSGA012284 BGIOSGA004797 BGIOSGA019704 BGIOSGA034699 BGIOSGA033094 BGIOSGA015905 BGIOSGA006836 BGIOSGA013864 BGIOSGA028346 BGIOSGA007011 BGIOSGA014492 BGIOSGA017623 BGIOSGA012614
BGIOSGA011116 BGIOSGA024861 BGIOSGA036370 BGIOSGA011114 BGIOSGA019156 BGIOSGA012370 BGIOSGA014789 BGIOSGA033144 BGIOSGA028980 BGIOSGA040044 BGIOSGA003828 BGIOSGA005268 BGIOSGA000632 BGIOSGA023242 BGIOSGA018378 BGIOSGA020823 BGIOSGA024435 BGIOSGA025578 BGIOSGA004220 BGIOSGA004193 BGIOSGA012363 BGIOSGA031599 BGIOSGA013026 BGIOSGA029726 BGIOSGA006031
BGIOSGA010591 BGIOSGA010103 BGIOSGA021963 BGIOSGA004974 BGIOSGA005949 BGIOSGA032939 BGIOSGA019334 BGIOSGA000598 BGIOSGA032219 BGIOSGA030559 BGIOSGA027689 BGIOSGA034274 BGIOSGA008003 BGIOSGA007466 BGIOSGA005352 BGIOSGA006776 BGIOSGA005797 BGIOSGA019578 BGIOSGA006131 BGIOSGA014750 BGIOSGA027548 BGIOSGA019030 BGIOSGA037635 BGIOSGA010890 BGIOSGA022857
BGIOSGA025401 BGIOSGA037167 BGIOSGA003034 BGIOSGA022150 BGIOSGA027394 BGIOSGA028055 BGIOSGA012959 BGIOSGA013613 BGIOSGA023923 BGIOSGA016642 BGIOSGA015405 BGIOSGA004213 BGIOSGA030837 BGIOSGA018850 BGIOSGA040559 BGIOSGA019171 BGIOSGA017808 BGIOSGA014910 BGIOSGA000063 BGIOSGA020391 BGIOSGA022930 BGIOSGA001600 BGIOSGA013881 BGIOSGA003103 BGIOSGA040511
BGIOSGA032252 BGIOSGA008989 BGIOSGA009058 BGIOSGA021045 BGIOSGA005706 BGIOSGA024537 BGIOSGA034328 BGIOSGA035819 BGIOSGA002745 BGIOSGA023104 BGIOSGA020792 BGIOSGA014478 BGIOSGA030217 BGIOSGA037623 BGIOSGA020857 BGIOSGA036027 BGIOSGA007323 BGIOSGA024834 BGIOSGA020992 BGIOSGA001406 BGIOSGA013826 BGIOSGA014739 BGIOSGA038376 BGIOSGA019600 BGIOSGA029652
BGIOSGA035619 BGIOSGA004465 BGIOSGA016758 BGIOSGA036085 BGIOSGA040463 BGIOSGA037774 BGIOSGA027541 BGIOSGA022214 BGIOSGA033662 BGIOSGA008440 BGIOSGA008578 BGIOSGA010939 BGIOSGA003086 BGIOSGA012629 BGIOSGA011416 BGIOSGA036796 BGIOSGA025198 BGIOSGA009693 BGIOSGA003405 BGIOSGA023994 BGIOSGA000158 BGIOSGA034959 BGIOSGA017990 BGIOSGA006866 BGIOSGA018428
BGIOSGA003020 BGIOSGA027824 BGIOSGA029081 BGIOSGA009682 BGIOSGA033451 BGIOSGA010271 BGIOSGA001576 BGIOSGA025011 BGIOSGA017845 BGIOSGA033872 BGIOSGA021670 BGIOSGA021729 BGIOSGA012020 BGIOSGA023480 BGIOSGA035452 BGIOSGA026026 BGIOSGA029218 BGIOSGA000275 BGIOSGA010694 BGIOSGA027779 BGIOSGA016640 BGIOSGA016496 BGIOSGA034009 BGIOSGA005192 BGIOSGA006969
BGIOSGA017687 BGIOSGA013813 BGIOSGA025224 BGIOSGA021330 BGIOSGA022844 BGIOSGA024681 BGIOSGA026223 BGIOSGA026079 BGIOSGA017464 BGIOSGA037436 BGIOSGA036286 BGIOSGA018087 BGIOSGA039848 BGIOSGA029169 BGIOSGA031128 BGIOSGA003783 BGIOSGA023646 BGIOSGA018495 BGIOSGA024394 BGIOSGA039306 BGIOSGA003986 BGIOSGA011576 BGIOSGA007367 BGIOSGA023550 BGIOSGA030773
BGIOSGA011032 BGIOSGA009737 BGIOSGA017758 BGIOSGA037249 BGIOSGA011183 BGIOSGA018356 BGIOSGA006788 BGIOSGA008282 BGIOSGA032063 BGIOSGA004870 BGIOSGA022971 BGIOSGA035524 BGIOSGA009247 BGIOSGA019044 BGIOSGA020576 BGIOSGA010223 BGIOSGA005164 BGIOSGA036815 BGIOSGA023223 BGIOSGA035916 BGIOSGA009435 BGIOSGA001508 BGIOSGA030692 BGIOSGA021838 BGIOSGA020377
BGIOSGA003586 BGIOSGA020748 BGIOSGA019305 BGIOSGA011578 BGIOSGA028633 BGIOSGA028509 BGIOSGA006202 BGIOSGA017016 BGIOSGA020428 BGIOSGA029092 BGIOSGA014916 BGIOSGA002460 BGIOSGA015140 BGIOSGA029768 BGIOSGA013340 BGIOSGA011088 BGIOSGA005601 BGIOSGA006700 BGIOSGA002492 BGIOSGA005294 BGIOSGA024855 BGIOSGA012464 BGIOSGA037840 BGIOSGA030809 BGIOSGA011391
BGIOSGA002414 BGIOSGA012249 BGIOSGA029205 BGIOSGA015205 BGIOSGA012241 BGIOSGA019555 BGIOSGA000254 BGIOSGA036263 BGIOSGA020473 BGIOSGA006674 BGIOSGA028041 BGIOSGA030000 BGIOSGA009238 BGIOSGA024636 BGIOSGA001033 BGIOSGA024674 BGIOSGA033987 BGIOSGA003514 BGIOSGA000321 BGIOSGA035545 BGIOSGA000531 BGIOSGA006381 BGIOSGA037514 BGIOSGA037316 BGIOSGA021848
BGIOSGA037620 BGIOSGA037144 BGIOSGA001196 BGIOSGA008980 BGIOSGA035883 BGIOSGA023245 BGIOSGA023354 BGIOSGA020601 BGIOSGA009791 BGIOSGA004656 BGIOSGA023900 BGIOSGA002718 BGIOSGA009344 BGIOSGA024119 BGIOSGA007728 BGIOSGA022454 BGIOSGA018873 BGIOSGA025636 BGIOSGA012718 BGIOSGA009460 BGIOSGA033123 BGIOSGA026179 BGIOSGA022262 BGIOSGA011918 BGIOSGA010969
BGIOSGA014004 BGIOSGA018206 BGIOSGA035147 BGIOSGA006631 BGIOSGA028353 BGIOSGA036053 BGIOSGA030924 BGIOSGA032113 BGIOSGA028132 BGIOSGA014644 BGIOSGA002007 BGIOSGA026143 BGIOSGA007797 BGIOSGA001155 BGIOSGA010510 BGIOSGA033460 BGIOSGA014344 BGIOSGA019540 BGIOSGA010446 BGIOSGA010165 BGIOSGA036091 BGIOSGA029539 BGIOSGA012524 BGIOSGA023150 BGIOSGA029284
BGIOSGA035930 BGIOSGA031892 BGIOSGA014615 BGIOSGA019895 BGIOSGA022237 BGIOSGA003275 BGIOSGA014638 BGIOSGA013457 BGIOSGA023688 BGIOSGA024329 BGIOSGA019295 BGIOSGA005449 BGIOSGA017472 BGIOSGA004506 BGIOSGA017000 BGIOSGA006547 BGIOSGA036417 BGIOSGA025455 BGIOSGA022768 BGIOSGA010081 BGIOSGA029672 BGIOSGA005508 BGIOSGA027876 BGIOSGA023246 BGIOSGA014766
BGIOSGA003290 BGIOSGA013871 BGIOSGA000064 BGIOSGA024707 BGIOSGA010342 BGIOSGA027425 BGIOSGA033224 BGIOSGA006967 BGIOSGA010345 BGIOSGA037983 BGIOSGA037576 BGIOSGA028731 BGIOSGA024822 BGIOSGA027906 BGIOSGA020414 BGIOSGA014986 BGIOSGA036526 BGIOSGA022711 BGIOSGA005995 BGIOSGA016596 BGIOSGA032792 BGIOSGA033002 BGIOSGA031097 BGIOSGA025547 BGIOSGA014480
BGIOSGA031386 BGIOSGA017596 BGIOSGA031582 BGIOSGA002351 BGIOSGA012618 BGIOSGA007530 BGIOSGA009141 BGIOSGA001871 BGIOSGA038004 BGIOSGA009900 BGIOSGA020780 BGIOSGA014556 BGIOSGA007851 BGIOSGA000907 BGIOSGA011316 BGIOSGA029547 BGIOSGA037264 BGIOSGA031969 BGIOSGA018364 BGIOSGA005752 BGIOSGA021177 BGIOSGA033356 BGIOSGA018282 BGIOSGA007303 BGIOSGA027267
BGIOSGA014165 BGIOSGA018929 BGIOSGA011689 BGIOSGA011118 BGIOSGA028196 BGIOSGA040688 BGIOSGA017400 BGIOSGA035655 BGIOSGA002874 BGIOSGA009715 BGIOSGA036020 BGIOSGA036377 BGIOSGA015414 BGIOSGA010876 BGIOSGA006464 BGIOSGA016491 BGIOSGA037443 BGIOSGA017628 BGIOSGA007887 BGIOSGA022843 BGIOSGA028749 BGIOSGA028131 BGIOSGA013205 BGIOSGA001944 BGIOSGA018853
BGIOSGA019697 BGIOSGA032802 BGIOSGA035737 BGIOSGA003996 BGIOSGA013239 BGIOSGA013252 BGIOSGA009879 BGIOSGA017644 BGIOSGA002025 BGIOSGA024358 BGIOSGA025072 BGIOSGA008342 BGIOSGA035999 BGIOSGA025777 BGIOSGA018542 BGIOSGA025439 BGIOSGA029440 BGIOSGA004964 BGIOSGA017782 BGIOSGA018500 BGIOSGA031501 BGIOSGA021644 BGIOSGA032083 BGIOSGA004260 BGIOSGA010584
BGIOSGA028936 BGIOSGA009979 BGIOSGA008388 BGIOSGA029990 BGIOSGA018155 BGIOSGA020964 BGIOSGA022029 BGIOSGA024372 BGIOSGA022089 BGIOSGA012532 BGIOSGA019207 BGIOSGA035757 BGIOSGA013603 BGIOSGA031088 BGIOSGA012747 BGIOSGA006181 BGIOSGA025032 BGIOSGA012683 BGIOSGA033988 BGIOSGA033644 BGIOSGA008478 BGIOSGA003253 BGIOSGA031405 BGIOSGA034697 BGIOSGA002203
BGIOSGA007370 BGIOSGA015603 BGIOSGA034438 BGIOSGA003632 BGIOSGA019771 BGIOSGA031298 BGIOSGA022432 BGIOSGA033788 BGIOSGA024971 BGIOSGA031087 BGIOSGA017067 BGIOSGA007576 BGIOSGA009099 BGIOSGA035800 BGIOSGA005967 BGIOSGA027214 BGIOSGA023880 BGIOSGA036422 BGIOSGA013016 BGIOSGA024866 BGIOSGA020245 BGIOSGA016449 BGIOSGA037709 BGIOSGA006689 BGIOSGA034368
BGIOSGA026565 BGIOSGA030823 BGIOSGA034437 BGIOSGA017279 BGIOSGA015099 BGIOSGA008594 BGIOSGA024921 BGIOSGA039428 BGIOSGA011740 BGIOSGA031476 BGIOSGA025589 BGIOSGA039760 BGIOSGA033425 BGIOSGA005922 BGIOSGA018216 BGIOSGA031734 BGIOSGA009689 BGIOSGA007313 BGIOSGA031231 BGIOSGA003869 BGIOSGA040214 BGIOSGA038211 BGIOSGA029939 BGIOSGA038588 BGIOSGA011908
BGIOSGA032455 BGIOSGA029825 BGIOSGA002266 BGIOSGA008967 BGIOSGA013884 BGIOSGA019358 BGIOSGA011583 BGIOSGA021660 BGIOSGA036298 BGIOSGA034360 BGIOSGA022643 BGIOSGA020526 BGIOSGA006736 BGIOSGA023490 BGIOSGA009592 BGIOSGA027530 BGIOSGA000684 BGIOSGA037988 BGIOSGA014491 BGIOSGA018627 BGIOSGA031622 BGIOSGA011101 BGIOSGA018731 BGIOSGA009228 BGIOSGA034680
BGIOSGA019257 BGIOSGA014038 BGIOSGA000079 BGIOSGA031962 BGIOSGA026901 BGIOSGA018865 BGIOSGA032529 BGIOSGA032286 BGIOSGA000398 BGIOSGA028890 BGIOSGA005875 BGIOSGA025334 BGIOSGA011317 BGIOSGA014502 BGIOSGA000436 BGIOSGA031655 BGIOSGA004894 BGIOSGA031687 BGIOSGA025170 BGIOSGA027758 BGIOSGA030972 BGIOSGA011008 BGIOSGA005301 BGIOSGA010730 BGIOSGA027487
BGIOSGA036342 BGIOSGA022904 BGIOSGA021570 BGIOSGA021999 BGIOSGA015365 BGIOSGA005373 BGIOSGA004002 BGIOSGA022707 BGIOSGA002185 BGIOSGA001194 BGIOSGA008887 BGIOSGA038478 BGIOSGA035237 BGIOSGA031573 BGIOSGA025383 BGIOSGA015160 BGIOSGA025579 BGIOSGA008909 BGIOSGA021829 BGIOSGA022333 BGIOSGA019069 BGIOSGA014579 BGIOSGA007636 BGIOSGA035176 BGIOSGA037317
BGIOSGA021750 BGIOSGA036007 BGIOSGA003543 BGIOSGA000200 BGIOSGA037496 BGIOSGA011630 BGIOSGA036640 BGIOSGA007846 BGIOSGA003241 BGIOSGA038997 BGIOSGA024826 BGIOSGA007446 BGIOSGA004676 BGIOSGA004355 BGIOSGA029411 BGIOSGA005992 BGIOSGA020363 BGIOSGA018193 BGIOSGA003272 BGIOSGA010078 BGIOSGA027628 BGIOSGA030816 BGIOSGA009294 BGIOSGA019809 BGIOSGA040483
BGIOSGA028776 BGIOSGA027319 BGIOSGA027945 BGIOSGA007778 BGIOSGA024231 BGIOSGA030250 BGIOSGA018593 BGIOSGA028951 BGIOSGA022587 BGIOSGA018331 BGIOSGA023970 BGIOSGA008730 BGIOSGA000017 BGIOSGA013700 BGIOSGA028873 BGIOSGA036235 BGIOSGA000231 BGIOSGA019416 BGIOSGA000888 BGIOSGA031489 BGIOSGA035738 BGIOSGA009553 BGIOSGA037701 BGIOSGA008611 BGIOSGA010224
BGIOSGA020454 BGIOSGA016921 BGIOSGA030843 BGIOSGA024057 BGIOSGA000622 BGIOSGA024126 BGIOSGA010333 BGIOSGA031367 BGIOSGA015068 BGIOSGA031664 BGIOSGA021627 BGIOSGA000372 BGIOSGA008668 BGIOSGA026834 BGIOSGA013830 BGIOSGA018791 BGIOSGA036499 BGIOSGA028894 BGIOSGA005913 BGIOSGA018543 BGIOSGA012581 BGIOSGA030129 BGIOSGA023642 BGIOSGA037773 BGIOSGA030126
BGIOSGA007052 BGIOSGA006309 BGIOSGA024496 BGIOSGA007144 BGIOSGA009446 BGIOSGA034172 BGIOSGA027285 BGIOSGA026921 BGIOSGA025345 BGIOSGA030302 BGIOSGA038880 BGIOSGA018226 BGIOSGA013415 BGIOSGA004293 BGIOSGA026437 BGIOSGA008788 BGIOSGA020007 BGIOSGA007723 BGIOSGA029540 BGIOSGA002194 BGIOSGA030797 BGIOSGA023470 BGIOSGA036870 BGIOSGA029821 BGIOSGA004184
BGIOSGA017374 BGIOSGA011295 BGIOSGA026004 BGIOSGA006615 BGIOSGA023411 BGIOSGA009301 BGIOSGA029381 BGIOSGA014785 BGIOSGA003816 BGIOSGA017101 BGIOSGA018425 BGIOSGA023867 BGIOSGA007647 BGIOSGA018749 BGIOSGA037565 BGIOSGA013622 BGIOSGA020827 BGIOSGA026210 BGIOSGA036444 BGIOSGA027290 BGIOSGA000522 BGIOSGA027422 BGIOSGA026086 BGIOSGA015302 BGIOSGA028066
BGIOSGA015367 BGIOSGA008595 BGIOSGA040634 BGIOSGA029200 BGIOSGA012649 BGIOSGA025273 BGIOSGA000971 BGIOSGA012720 BGIOSGA006810 BGIOSGA009248 BGIOSGA012013 BGIOSGA014101 BGIOSGA010481 BGIOSGA022897 BGIOSGA018457 BGIOSGA015320 BGIOSGA005535 BGIOSGA033673 BGIOSGA040669 BGIOSGA001472 BGIOSGA022908 BGIOSGA018482 BGIOSGA025029 BGIOSGA011791 BGIOSGA021346
BGIOSGA036844 BGIOSGA018433 BGIOSGA008653 BGIOSGA037008 BGIOSGA008099 BGIOSGA000461 BGIOSGA027347 BGIOSGA003873 BGIOSGA019330 BGIOSGA013521 BGIOSGA005801 BGIOSGA010084 BGIOSGA018923 BGIOSGA011004 BGIOSGA013611 BGIOSGA025834 BGIOSGA007770 BGIOSGA035725 BGIOSGA029305 BGIOSGA036852 BGIOSGA021151 BGIOSGA014846 BGIOSGA014775 BGIOSGA037366 BGIOSGA027006
BGIOSGA013148 BGIOSGA009642 BGIOSGA025831 BGIOSGA024029 BGIOSGA029607 BGIOSGA017290 BGIOSGA008319 BGIOSGA033267 BGIOSGA027568 BGIOSGA019947 BGIOSGA019137 BGIOSGA040704 BGIOSGA020118 BGIOSGA024696 BGIOSGA009342 BGIOSGA001319 BGIOSGA027328 BGIOSGA021751 BGIOSGA032298 BGIOSGA014335 BGIOSGA010190 BGIOSGA008477 BGIOSGA017037 BGIOSGA002138 BGIOSGA017045
BGIOSGA014637 BGIOSGA025909 BGIOSGA030510 BGIOSGA002915 BGIOSGA020320 BGIOSGA029994 BGIOSGA007977 BGIOSGA005275 BGIOSGA024902 BGIOSGA021707 BGIOSGA006957 BGIOSGA023360 BGIOSGA010274 BGIOSGA004085 BGIOSGA020384 BGIOSGA030172 BGIOSGA028621 BGIOSGA001653 BGIOSGA023117 BGIOSGA030497 BGIOSGA031561 BGIOSGA009655 BGIOSGA000460 BGIOSGA010701 BGIOSGA007979
BGIOSGA009720 BGIOSGA001471 BGIOSGA039233 BGIOSGA010353 BGIOSGA018156 BGIOSGA030213 BGIOSGA003064 BGIOSGA003036 BGIOSGA026817 BGIOSGA014130 BGIOSGA037416 BGIOSGA021025 BGIOSGA019880 BGIOSGA040162 BGIOSGA034484 BGIOSGA006625 BGIOSGA012271 BGIOSGA002694 BGIOSGA026956 BGIOSGA010785 BGIOSGA017006 BGIOSGA025508 BGIOSGA010921 BGIOSGA015179 BGIOSGA003857
BGIOSGA030641 BGIOSGA007929 BGIOSGA023219 BGIOSGA012625 BGIOSGA006336 BGIOSGA023336 BGIOSGA015756 BGIOSGA014362 BGIOSGA023100 BGIOSGA004897 BGIOSGA038703 BGIOSGA037816 BGIOSGA040711 BGIOSGA010171 BGIOSGA039272 BGIOSGA034236 BGIOSGA014039 BGIOSGA007640 BGIOSGA008405 BGIOSGA011320 BGIOSGA016733 BGIOSGA025317 BGIOSGA025553 BGIOSGA033279 BGIOSGA021975
BGIOSGA031778 BGIOSGA008927 BGIOSGA022949 BGIOSGA033614 BGIOSGA039322 BGIOSGA009185 BGIOSGA031381 BGIOSGA027282 BGIOSGA036023 BGIOSGA011145 BGIOSGA026903 BGIOSGA035582 BGIOSGA004452 BGIOSGA035377 BGIOSGA025995 BGIOSGA033704 BGIOSGA007349 BGIOSGA019674 BGIOSGA005456 BGIOSGA033392 BGIOSGA028152 BGIOSGA017994 BGIOSGA011495 BGIOSGA027136 BGIOSGA020071
BGIOSGA037628 BGIOSGA034151 BGIOSGA030392 BGIOSGA014289 BGIOSGA030304 BGIOSGA016129 BGIOSGA024579 BGIOSGA011292 BGIOSGA032670 BGIOSGA032359 BGIOSGA035339 BGIOSGA010122 BGIOSGA013447 BGIOSGA032553 BGIOSGA010602 BGIOSGA011171 BGIOSGA009092 BGIOSGA020813 BGIOSGA013100 BGIOSGA015627 BGIOSGA020544 BGIOSGA004702 BGIOSGA022431 BGIOSGA008925 BGIOSGA040570
BGIOSGA030419 BGIOSGA029110 BGIOSGA014107 BGIOSGA021247 BGIOSGA012190 BGIOSGA004639 BGIOSGA028888 BGIOSGA030610 BGIOSGA006797 BGIOSGA023942 BGIOSGA003339 BGIOSGA033287 BGIOSGA022005 BGIOSGA001042 BGIOSGA014529 BGIOSGA018846 BGIOSGA023894 BGIOSGA025188 BGIOSGA026562 BGIOSGA029584 BGIOSGA011449 BGIOSGA017543 BGIOSGA033431 BGIOSGA038368 BGIOSGA024215
BGIOSGA009212 BGIOSGA007855 BGIOSGA024100 BGIOSGA026185 BGIOSGA013147 BGIOSGA036903 BGIOSGA018563 BGIOSGA039065 BGIOSGA016811 BGIOSGA017778 BGIOSGA014117 BGIOSGA015659 BGIOSGA004341 BGIOSGA017035 BGIOSGA027788 BGIOSGA032315 BGIOSGA033276 BGIOSGA020911 BGIOSGA036206 BGIOSGA023871 BGIOSGA023866 BGIOSGA002689 BGIOSGA029603 BGIOSGA025667 BGIOSGA014832
BGIOSGA010576 BGIOSGA024483 BGIOSGA021287 BGIOSGA034793 BGIOSGA018962 BGIOSGA037028 BGIOSGA014098 BGIOSGA014763 BGIOSGA008999 BGIOSGA013648 BGIOSGA024762 BGIOSGA018368 BGIOSGA002232 BGIOSGA036542 BGIOSGA016678 BGIOSGA037874 BGIOSGA005126 BGIOSGA037636 BGIOSGA028718 BGIOSGA023783 BGIOSGA039914 BGIOSGA027306 BGIOSGA011914 BGIOSGA024286 BGIOSGA010726
BGIOSGA026740 BGIOSGA031605 BGIOSGA000506 BGIOSGA012418 BGIOSGA021659 BGIOSGA031637 BGIOSGA029271 BGIOSGA002854 BGIOSGA032296 BGIOSGA028434 BGIOSGA022173 BGIOSGA003903 BGIOSGA029755 BGIOSGA000312 BGIOSGA017368 BGIOSGA006170 BGIOSGA032012 BGIOSGA009966 BGIOSGA013109 BGIOSGA000280 BGIOSGA027625 BGIOSGA030655 BGIOSGA035632 BGIOSGA016010 BGIOSGA033819
BGIOSGA018711 BGIOSGA018751 BGIOSGA017562 BGIOSGA036226 BGIOSGA019321 BGIOSGA034204 BGIOSGA030099 BGIOSGA035293 BGIOSGA028954 BGIOSGA008157 BGIOSGA004898 BGIOSGA017974 BGIOSGA036355 BGIOSGA026890 BGIOSGA024659 BGIOSGA014269 BGIOSGA017281 BGIOSGA017863 BGIOSGA010012 BGIOSGA008337 BGIOSGA034435 BGIOSGA000852 BGIOSGA030864 BGIOSGA016187 BGIOSGA024032
BGIOSGA021752 BGIOSGA015584 BGIOSGA037843 BGIOSGA003802 BGIOSGA015298 BGIOSGA006785 BGIOSGA035604 BGIOSGA024639 BGIOSGA025070 BGIOSGA025830 BGIOSGA030303 BGIOSGA030976 BGIOSGA026668 BGIOSGA000218 BGIOSGA017394 BGIOSGA008796 BGIOSGA035244 BGIOSGA000024 BGIOSGA033085 BGIOSGA014349 BGIOSGA032161 BGIOSGA004935 BGIOSGA034846 BGIOSGA026544 BGIOSGA015765
BGIOSGA007442 BGIOSGA019504 BGIOSGA000262 BGIOSGA020708 BGIOSGA033241 BGIOSGA019744 BGIOSGA028725 BGIOSGA005548 BGIOSGA035660 BGIOSGA031882 BGIOSGA019525 BGIOSGA019856 BGIOSGA000227 BGIOSGA001106 BGIOSGA021125 BGIOSGA008251 BGIOSGA006633 BGIOSGA001726 BGIOSGA039676 BGIOSGA025562 BGIOSGA017376 BGIOSGA001250 BGIOSGA006481 BGIOSGA037306 BGIOSGA006035
BGIOSGA013435 BGIOSGA040426 BGIOSGA026315 BGIOSGA008677 BGIOSGA026909 BGIOSGA013660 BGIOSGA018879 BGIOSGA023924 BGIOSGA036569 BGIOSGA006941 BGIOSGA011093 BGIOSGA022385 BGIOSGA027570 BGIOSGA034494 BGIOSGA000330 BGIOSGA000444 BGIOSGA015897 BGIOSGA004732 BGIOSGA022024 BGIOSGA014847 BGIOSGA035863 BGIOSGA024037 BGIOSGA022507 BGIOSGA013697 BGIOSGA005207
BGIOSGA017379 BGIOSGA017769 BGIOSGA033573 BGIOSGA039790 BGIOSGA034972 BGIOSGA028950 BGIOSGA022059 BGIOSGA036134 BGIOSGA025651 BGIOSGA020944 BGIOSGA018624 BGIOSGA023448 BGIOSGA025970 BGIOSGA025662 BGIOSGA002225 BGIOSGA037116 BGIOSGA026670 BGIOSGA034038 BGIOSGA022396 BGIOSGA035806 BGIOSGA012407 BGIOSGA001730 BGIOSGA039034 BGIOSGA022276 BGIOSGA022775
BGIOSGA035018 BGIOSGA026733 BGIOSGA040207 BGIOSGA034678 BGIOSGA029871 BGIOSGA024094 BGIOSGA019008 BGIOSGA025026 BGIOSGA008910 BGIOSGA008444 BGIOSGA012032 BGIOSGA009663 BGIOSGA033158 BGIOSGA031754 BGIOSGA006076 BGIOSGA005455 BGIOSGA018119 BGIOSGA012946 BGIOSGA007604 BGIOSGA021036 BGIOSGA027043 BGIOSGA005467 BGIOSGA015761 BGIOSGA008302 BGIOSGA018790
BGIOSGA036228 BGIOSGA028833 BGIOSGA022121 BGIOSGA018993 BGIOSGA003765 BGIOSGA025466 BGIOSGA004660 BGIOSGA033404 BGIOSGA000835 BGIOSGA008644 BGIOSGA010883 BGIOSGA013023 BGIOSGA026193 BGIOSGA005693 BGIOSGA006496 BGIOSGA018120 BGIOSGA020991 BGIOSGA005103 BGIOSGA021665 BGIOSGA036497 BGIOSGA028098 BGIOSGA010144 BGIOSGA004233 BGIOSGA018311 BGIOSGA035717
BGIOSGA026860 BGIOSGA000815 BGIOSGA034841 BGIOSGA004227 BGIOSGA037683 BGIOSGA012850 BGIOSGA014070 BGIOSGA023588 BGIOSGA035255 BGIOSGA021282 BGIOSGA006600 BGIOSGA013617 BGIOSGA018132 BGIOSGA025013 BGIOSGA020673 BGIOSGA004472 BGIOSGA012063 BGIOSGA024373 BGIOSGA037634 BGIOSGA020160 BGIOSGA025437 BGIOSGA004922 BGIOSGA030628 BGIOSGA034860 BGIOSGA018878
BGIOSGA024763 BGIOSGA033713 BGIOSGA011270 BGIOSGA019213 BGIOSGA027357 BGIOSGA025489 BGIOSGA003202 BGIOSGA011775 BGIOSGA017189 BGIOSGA026925 BGIOSGA032226 BGIOSGA022632 BGIOSGA023036 BGIOSGA032211 BGIOSGA032428 BGIOSGA017124 BGIOSGA029487 BGIOSGA003909 BGIOSGA019750 BGIOSGA021626 BGIOSGA033157 BGIOSGA033521 BGIOSGA010758 BGIOSGA002630 BGIOSGA034475
